# RNA biosynthesis > RNA polymerase II-dependent transcription > transcription initiation > TFIIh basal transcription factor complex > core module

Organism: Chenopodium quinoa
Source: MapMan bin assignment (PLAZA 5.0)

RNA biosynthesis > RNA polymerase II-dependent transcription > transcription initiation > TFIIh basal transcription factor complex > core module > component RAD3/XPD (5):
AUR62025818, AUR62026893, LOC110692125, LOC110702061, LOC110709225

RNA biosynthesis > RNA polymerase II-dependent transcription > transcription initiation > TFIIh basal transcription factor complex > core module > component SSL1 (2):
- AUR62021039
- AUR62018404

RNA biosynthesis > RNA polymerase II-dependent transcription > transcription initiation > TFIIh basal transcription factor complex > core module > component SSL2/XPB (3):
AUR62010445, AUR62030470, LOC110731724

RNA biosynthesis > RNA polymerase II-dependent transcription > transcription initiation > TFIIh basal transcription factor complex > core module > component TFB1 (2):
- AUR62015172
- LOC110702000 (probable RNA polymerase II transcription factor B subunit 1-1)

RNA biosynthesis > RNA polymerase II-dependent transcription > transcription initiation > TFIIh basal transcription factor complex > core module > component TFB2 (2):
AUR62016992 LOC110693603

RNA biosynthesis > RNA polymerase II-dependent transcription > transcription initiation > TFIIh basal transcription factor complex > core module > component TFB4 (2):
- AUR62019050
- AUR62027890

Identifier: 15.3.3.5.1
Parent bin: RNA biosynthesis > RNA polymerase II-dependent transcription > transcription initiation > TFIIh basal transcription factor complex
Child terms with annotated genes: RNA biosynthesis > RNA polymerase II-dependent transcription > transcription initiation > TFIIh basal transcription factor complex > core module > component RAD3/XPD (5); RNA biosynthesis > RNA polymerase II-dependent transcription > transcription initiation > TFIIh basal transcription factor complex > core module > component SSL1 (2); RNA biosynthesis > RNA polymerase II-dependent transcription > transcription initiation > TFIIh basal transcription factor complex > core module > component SSL2/XPB (3); RNA biosynthesis > RNA polymerase II-dependent transcription > transcription initiation > TFIIh basal transcription factor complex > core module > component TFB1 (2); RNA biosynthesis > RNA polymerase II-dependent transcription > transcription initiation > TFIIh basal transcription factor complex > core module > component TFB2 (2); RNA biosynthesis > RNA polymerase II-dependent transcription > transcription initiation > TFIIh basal transcription factor complex > core module > component TFB4 (2)
